N-Glycan biosynthesis - Microcebus murinus (gray mouse lemur)
KEGG pathway mmur00510
Organism: Microcebus murinus (gray mouse lemur) (Eukaryotes > Animals > Mammals > Primates)
The steps and any description are KEGG's general ones. This genome's genes are matched to them by orthology.
Class: Metabolism > Glycan biosynthesis and metabolism

N-glycans or asparagine-linked glycans are major constituents of glycoproteins in eukaryotes. N-glycans are covalently attached to asparagine with the consensus sequence of Asn-X-Ser/Thr by an N-glycosidic bond, GlcNAc b1- Asn. Biosynthesis of N-glycans begins on the cytoplasmic face of the ER membrane with the transferase reaction of UDP-GlcNAc and the lipid-like precursor P-Dol (dolichol phosphate) to generate GlcNAc a1- PP-Dol. After sequential addition of monosaccharides by ALG glycosyltransferases, the N-glycan precursor is attached by the OST (oligosaccharyltransferase) complex to the polypeptide chain that is being synthesized and translocated through the ER membrane. The protein-bound N-glycan precursor is subsequently trimmed, extended, and modified in the ER and Golgi by a complex series of reactions catalyzed by membrane-bound glycosidases and glycosyltransferases. N-glycans thus synthesized are classified into three types: high-mannose type, complex type, and hybrid type. Defects in N-glycan biosynthesis lead to a variety of human diseases known as congenital disorders of glycosylation.

N-glycan precursor biosynthesis (module M00055, complete in this genome):
1) Dolichyl phosphate => N-Acetyl-D-glucosaminyldiphosphodolichol. UDP-N-acetyl-alpha-D-glucosamine + Dolichyl phosphate <=> UMP + N-Acetyl-D-glucosaminyldiphosphodolichol (R05969, EC 2.7.8.15). Catalysed by UDP-N-acetylglucosamine--dolichyl-phosphate N-acetylglucosaminephosphotransferase: DPAGT1 (105876019).
2) N-Acetyl-D-glucosaminyldiphosphodolichol => N,N'-Chitobiosyldiphosphodolichol. UDP-N-acetyl-D-glucosamine + N-Acetyl-D-glucosaminyldiphosphodolichol <=> UDP + N,N'-Chitobiosyldiphosphodolichol (R05970, EC 2.4.1.141). Catalysed by beta-1,4-N-acetylglucosaminyltransferase: ALG13 (105863016); beta-1,4-N-acetylglucosaminyltransferase: ALG14 (105885761).
3) N,N'-Chitobiosyldiphosphodolichol => (GlcNAc)2 (Man)1 (PP-Dol)1. GDP-D-mannose + N,N'-Chitobiosyldiphosphodolichol <=> GDP + G00003 (R05972, EC 2.4.1.142). Catalysed by beta-1,4-mannosyltransferase: ALG1 (105859711).
4) (GlcNAc)2 (Man)1 (PP-Dol)1 => (GlcNAc)2 (Man)2 (PP-Dol)1. GDP-D-mannose + G00003 <=> GDP + G00004 (R05973, EC 2.4.1.132). Catalysed by alpha-1,3/alpha-1,6-mannosyltransferase: ALG2 (105873779).
5) (GlcNAc)2 (Man)2 (PP-Dol)1 => (GlcNAc)2 (Man)3 (PP-Dol)1. GDP-D-mannose + G00004 <=> GDP + G00005 (R06238, EC 2.4.1.257). Catalysed by alpha-1,3/alpha-1,6-mannosyltransferase: ALG2.
6) (GlcNAc)2 (Man)3 (PP-Dol)1 => (GlcNAc)2 (Man)4 (PP-Dol)1. G00005 + GDP-D-mannose <=> G10526 + GDP (R06127, EC 2.4.1.131). Catalysed by alpha-1,2-mannosyltransferase: ALG11 (105881140).
7) (GlcNAc)2 (Man)4 (PP-Dol)1 => (GlcNAc)2 (Man)5 (PP-Dol)1. G10526 + GDP-D-mannose <=> G00006 + GDP (R06128, EC 2.4.1.131). Catalysed by alpha-1,2-mannosyltransferase: ALG11.
8) (GlcNAc)2 (Man)5 (PP-Dol)1 => (GlcNAc)2 (Man)6 (PP-Dol)1. Dolichyl phosphate D-mannose + G00006 <=> Dolichyl phosphate + G10595 (R06258, EC 2.4.1.258). Catalysed by alpha-1,3-mannosyltransferase: ALG3 (105855769).
9) (GlcNAc)2 (Man)6 (PP-Dol)1 => (GlcNAc)2 (Man)7 (PP-Dol)1. Dolichyl phosphate D-mannose + G10595 <=> Dolichyl phosphate + G10596 (R06259, EC 2.4.1.259). Catalysed by alpha-1,2-mannosyltransferase: ALG9 (105862925).
10) (GlcNAc)2 (Man)7 (PP-Dol)1 => (GlcNAc)2 (Man)8 (PP-Dol)1. Dolichyl phosphate D-mannose + G10596 <=> Dolichyl phosphate + G10597 (R06260, EC 2.4.1.260). Catalysed by alpha-1,6-mannosyltransferase: ALG12 (105885030).
11) (GlcNAc)2 (Man)8 (PP-Dol)1 => (GlcNAc)2 (Man)9 (PP-Dol)1. Dolichyl phosphate D-mannose + G10597 <=> Dolichyl phosphate + G00007 (R06261, EC 2.4.1.261). Catalysed by alpha-1,2-mannosyltransferase: ALG9.
12) From the substrate of step 1: Dolichyl phosphate => Dolichyl beta-D-glucosyl phosphate. UDP-glucose + Dolichyl phosphate <=> UDP + Dolichyl beta-D-glucosyl phosphate (R01005, EC 2.4.1.117). Catalysed by dolichyl-phosphate beta-glucosyltransferase: ALG5 (105862080).
13) Dolichyl beta-D-glucosyl phosphate + (GlcNAc)2 (Man)9 (PP-Dol)1 => (Glc)1 (GlcNAc)2 (Man)9 (PP-Dol)1. Dolichyl D-glucosyl phosphate + G00007 <=> Dolichyl phosphate + G10598 (R06262, EC 2.4.1.267). Catalysed by alpha-1,3-glucosyltransferase: ALG6 (105872808).
14) (Glc)1 (GlcNAc)2 (Man)9 (PP-Dol)1 => (Glc)2 (GlcNAc)2 (Man)9 (PP-Dol)1. Dolichyl D-glucosyl phosphate + G10598 <=> Dolichyl phosphate + G10599 (R06263, EC 2.4.1.265). Catalysed by alpha-1,3-glucosyltransferase: ALG8 (105860073).
15) (Glc)2 (GlcNAc)2 (Man)9 (PP-Dol)1 => (Glc)3 (GlcNAc)2 (Man)9 (PP-Dol)1. Dolichyl D-glucosyl phosphate + G10599 <=> Dolichyl phosphate + G00008 (R06264, EC 2.4.1.256). Catalysed by alpha-1,2-glucosyltransferase: ALG10 (105881001).

N-glycan biosynthesis, complex type (module M00075, complete in this genome):
1) (GlcNAc)3 (Man)5 (Asn)1 => (GlcNAc)3 (Man)3 (Asn)1. G00013 + 2 H2O <=> G00014 + 2 alpha-D-Mannose (R05984, EC 3.2.1.114). Catalysed by alpha-mannosidase II: MAN2A2 (105870622), MAN2A1 (105885357).
2) (GlcNAc)3 (Man)3 (Asn)1 => (GlcNAc)4 (Man)3 (Asn)1. UDP-N-acetyl-D-glucosamine + G00014 <=> UDP + G00015 (R05985, EC 2.4.1.143). Catalysed by alpha-1,6-mannosyl-glycoprotein beta-1,2-N-acetylglucosaminyltransferase: MGAT2 (105867651).
3) (GlcNAc)4 (Man)3 (Asn)1 => (GlcNAc)5 (Man)3 (Asn)1. UDP-N-acetyl-D-glucosamine + G00015 <=> UDP + G00019 (R05986, EC 2.4.1.144). Catalysed by beta-1,4-mannosyl-glycoprotein beta-1,4-N-acetylglucosaminyltransferase: MGAT3 (105858505).
4) From the product of step 2: (GlcNAc)4 (Man)3 (Asn)1 => (GlcNAc)5 (Man)3 (Asn)1. UDP-N-acetyl-D-glucosamine + G00015 <=> UDP + G00020 (R05987, EC 2.4.1.145). Catalysed by alpha-1,3-mannosylglycoprotein beta-1,4-N-acetylglucosaminyltransferase A/B: MGAT4D (105881880), MGAT4A (105883670), MGAT4B (105885195).
5) (GlcNAc)5 (Man)3 (Asn)1 => (GlcNAc)6 (Man)3 (Asn)1. UDP-N-acetyl-D-glucosamine + G00020 <=> UDP + G00021 (R05991, EC 2.4.1.155). Catalysed by alpha-1,3(6)-mannosylglycoprotein beta-1,6-N-acetyl-glucosaminyltransferase: MGAT5 (105857612); mannosyl alpha-1,6-glycoprotein beta-1,6-N-acetyl-glucosaminyltransferase, isozyme B: MGAT5B (105878989).
6) (GlcNAc)6 (Man)3 (Asn)1 => (GlcNAc)7 (Man)3 (Asn)1. UDP-N-acetyl-D-glucosamine + G00021 <=> UDP + G00022 (R05992, EC 2.4.1.201). Catalysed by alpha-1,3-mannosylglycoprotein beta-1,4-N-acetylglucosaminyltransferase C: MGAT4C (105860669).
7) From the product of step 2: (GlcNAc)4 (Man)3 (Asn)1 => Core fucose. GDP-L-fucose + G00015 <=> GDP + Core fucose (R05988, EC 2.4.1.68). Catalysed by glycoprotein 6-alpha-L-fucosyltransferase: FUT8 (105878357).
8) Core fucose => (Gal)2 (GlcNAc)4 (LFuc)1 (Man)3 (Asn)1. 2 UDP-D-galactose + Core fucose <=> 2 UDP + G00017 (R05989, EC 2.4.1.38). Catalysed by beta-1,4-galactosyltransferase 1: B4GALT1 (105874372); beta-1,4-galactosyltransferase 2: B4GALT2 (105877433); beta-1,4-galactosyltransferase 3: B4GALT3 (105873539).
9) (Gal)2 (GlcNAc)4 (LFuc)1 (Man)3 (Asn)1 => DS 3. 2 CMP-N-acetylneuraminate + G00017 <=> 2 CMP + DS 3 (R05990, EC 2.4.3.1). Catalysed by beta-galactoside alpha-2,6-sialyltransferase (sialyltransferase 1): ST6GAL1 (105885054).

N-glycan precursor trimming (module M00073, complete in this genome):
1) (Glc)3 (GlcNAc)2 (Man)9 (Asn)1 => (Glc)2 (GlcNAc)2 (Man)9 (Asn)1. H2O + G00009 <=> beta-D-Glucose + G00171 (R05979, EC 3.2.1.106). Catalysed by mannosyl-oligosaccharide glucosidase: MOGS (105884584).
2) (Glc)2 (GlcNAc)2 (Man)9 (Asn)1 => (Glc)1 (GlcNAc)2 (Man)9 (Asn)1. H2O + G00171 <=> D-Glucose + G00010 (R05980, EC 3.2.1.207). Catalysed by mannosyl-oligosaccharide alpha-1,3-glucosidase: GANAB (105878594).
3) (Glc)1 (GlcNAc)2 (Man)9 (Asn)1 => (GlcNAc)2 (Man)9 (Asn)1. H2O + G00010 <=> D-Glucose + G00011 (R05981, EC 3.2.1.207). Catalysed by mannosyl-oligosaccharide alpha-1,3-glucosidase: GANAB.
4) (GlcNAc)2 (Man)9 (Asn)1 => (GlcNAc)2 (Man)8 (Asn)1. H2O + G00011 <=> D-Mannose + G10694 (R06722, EC 3.2.1.209). Catalysed by endoplasmic reticulum Man9GlcNAc2 1,2-alpha-mannosidase: MAN1B1 (105882249).
5) (GlcNAc)2 (Man)8 (Asn)1 => (GlcNAc)2 (Man)5 (Asn)1. G10694 + 3 H2O <=> G00012 + 3 D-Mannose (R12479, EC 3.2.1.113). Catalysed by mannosyl-oligosaccharide alpha-1,2-mannosidase: MAN1A1 (105857017), MAN1C1 (105863415), MAN1A2 (105869842).

Further reactions:
* (Glc)3 (GlcNAc)2 (Man)9 (PP-Dol)1 + Protein asparagine => Dolichyl diphosphate + (Glc)3 (GlcNAc)2 (Man)9 (Asn)1. Protein asparagine + G00008 <=> Dolichyl diphosphate + G00009 (R05976, EC 2.4.99.18). Catalysed by dolichyl-diphosphooligosaccharide---protein glycosyltransferase subunit 4: OST4 (105884389); dolichyl-diphosphooligosaccharide---protein glycosyltransferase: STT3B (105873872), STT3A (105881610); dolichyl-diphosphooligosaccharide---protein glycosyltransferase subunit 1 (ribophorin I): 105876665, RPN1 (105882985); dolichyl-diphosphooligosaccharide---protein glycosyltransferase subunit 2 (ribophorin II): RPN2 (105865932); dolichyl-diphosphooligosaccharide---protein glycosyltransferase subunit DAD1/OST2: DAD1 (105864738); dolichyl-diphosphooligosaccharide---protein glycosyltransferase subunit DDOST/WBP1: DDOST (105883988); dolichyl-diphosphooligosaccharide---protein glycosyltransferase subunit MAGT1/TUSC3: TUSC3 (105859677), MAGT1 (105866157); oligosaccharyltransferase complex subunit OSTC: OSTC (105872323); transmembrane protein 258: TMEM258 (105878625); dolichyl-diphosphooligosaccharide--protein glycosyltransferase subunit KCP2: KRTCAP2 (105873177).
* Dolichol => Dolichyl phosphate. CTP + Dolichol <=> CDP + Dolichyl phosphate (R01018, EC 2.7.1.108). Catalysed by dolichol kinase: DOLK (105875272).
* GDP-mannose + Dolichyl phosphate => Dolichyl phosphate D-mannose. GDP-mannose + Dolichyl phosphate <=> GDP + Dolichyl phosphate D-mannose (R01009, EC 2.4.1.83). Catalysed by dolichol-phosphate mannosyltransferase: DPM1 (105872270); dolichol phosphate-mannose biosynthesis regulatory protein: DPM2 (105875237); dolichol-phosphate mannosyltransferase subunit 3: DPM3 (105873214).
* Dolichyl diphosphate => Dolichyl phosphate. Dolichyl diphosphate + H2O <=> Dolichyl phosphate + Orthophosphate (R01004, EC 3.6.1.43). Catalysed by dolichyldiphosphatase: DOLPP1 (105875276).
* Polyprenol => Dolichol. Dolichol + NADP+ <=> Polyprenol + NADPH + H+ (R12299, EC 1.3.1.94). Catalysed by 3-oxo-5-alpha-steroid 4-dehydrogenase 3 / polyprenol reductase: SRD5A3 (105867840).
* Polyprenol => ditrans,polycis-Polyprenal. Polyprenol + NAD+ <=> ditrans,polycis-Polyprenal + NADH + H+ (R13402, EC 1.1.1.441). Catalysed by polyprenol dehydrogenase [NAD(P)H]: DHRSX (105870815).
* ditrans,polycis-Polyprenal => Dolichal. Dolichal + NADP+ <=> ditrans,polycis-Polyprenal + NADPH + H+ (R13444, EC 1.3.1.94). Catalysed by 3-oxo-5-alpha-steroid 4-dehydrogenase 3 / polyprenol reductase: SRD5A3.
* Dolichal => Dolichol. Dolichol + NADP+ <=> Dolichal + NADPH + H+ (R13403, EC 1.1.1.441). Catalysed by polyprenol dehydrogenase [NAD(P)H]: DHRSX.

Interactions and regulation (reference wiring, genes placed by orthology):
* Key: -> activation, -| inhibition, => induced expression, =| repressed expression, --- binding, -+- dissociation, ..> indirect effect, -/- lost interaction, ... state change.
* MAN1B1 is linked to MAN1A1/MAN1C1/MAN1A2 (relation type not given)

Other genes on the map:
* ST6GAL2 (105856143): beta-galactoside alpha-2,6-sialyltransferase (sialyltransferase 2) [K00779; EC 2.4.3.1]

Modules complete in this genome:
* N-glycan precursor biosynthesis (M00055)
* N-glycosylation by oligosaccharyltransferase (M00072)
* N-glycan precursor trimming (M00073)
* N-glycan biosynthesis, complex type (M00075)
